# Lipid metabolism > glycerolipid biosynthesis > phosphatidate > plastidial phosphatidate biosynthesis > dihydroxyacetone phosphate reductase (SFD1)

Organism: Avicennia marina
Source: MapMan bin assignment (PLAZA 5.0)

Genes assigned to this bin (1):
- MSTRG.8886

Identifier: 5.2.1.1.1
Parent bin: Lipid metabolism > glycerolipid biosynthesis > phosphatidate > plastidial phosphatidate biosynthesis
